# KEGG_RIBOSE-PHOSPHATE_PYROPHOSPHOKINASE

Organism: Populus trichocarpa
Source: PlantGSEA

ribose-phosphate pyrophosphokinase

Genes (3):
- Potri.001G145700
- Potri.003G088400
- Potri.014G179600
